Organism: Roseateles aquatilis. Proteins placed by automatic annotation (unreviewed entries).

Member: lipid IVA 3-deoxy-D-manno-octulosonic acid transferase (EC 2.4.99.12). Genes: CDN99_07310 (A0A246JHR6)
  lipid IVA (E. coli) + CMP-3-deoxy-beta-D-manno-octulosonate = alpha-Kdo-(2->6)-lipid IVA (E. coli) + CMP + H(+) [RHEA:28066]

Pathway: LPS core biosynthesis (bacterial outer membrane biogenesis) in Roseateles aquatilis.
